cardiolipin biosynthesis II

Organism: Quercus lobata
Source: ValleyoakCyc enzyme list, placed on PMN pathways by enzyme name (computationally predicted pathway/genome database)

Identifier: PWY-5269
Pathway class: Cardiolipin Biosynthesis
Linked pathways: a CDP-diacylglycerol -> CDP-diacylglycerol biosynthesis I
Evidence in the reference record: computational

Summary (from the reference record of this pathway):
a cardiolipin is an anionic membrane phospholipid. Along with phosphatidylglycerol, the anionic lipids are important for the biogenesis and function of membranes. Cardiolipin is present in the plasma membrane of bacteria and in the mitochondrial membrane in eukaryotes. A main difference exists between bacterial and eukaryotic cardiolipin biosynthesis; In bacteria cardiolipin is formed by the condensation of two molecules of a phosphatidylglycerol, while in eukaryotes it is formed from one molecule of a CDP-diacylglycerol and one molecule of a phosphatidylglycerol. In all eukaryotes, cardiolipin biosynthesis occurs in the inner mitochondrial membrane [PMID 15811335]. In mung bean mitochondria, the phosphatidylglycerolphosphate phosphatase activity is much higher than the phosphatidylglycerolphosphate synthase activity, resulting in a quick turn over of phosphatidylglycerolphosphate to phosphatidylglycerol [PMID 12232283]. In fact, phosphatidylglycerolphosphate is not detected in mitochondrial membranes of mung beans. It is noteworthy that, in addition to being synthesized in mitochondria, phosphatidylglycerol may also be imported from the endoplasmic reticulum to serve as the cardiolipin precursor [PMID 12609031]. The reaction catalyzed by phosphatidylglycerolphosphate synthase is the rate-limiting step of cardiolipin biosynthesis.

Reaction steps:
1. a CDP-diacylglycerol + sn-glycerol 3-phosphate => CMP + a phosphatidylglycerophosphate + H+ (EC 2.7.8.5; PHOSPHAGLYPSYN-RXN)
   enzyme: phosphatidylglycerophosphate synthase, encoded by QL08P057366
2. a phosphatidylglycerophosphate + H2O => a phosphatidylglycerol + phosphate (EC 3.1.3.27; PGPPHOSPHA-RXN)
   enzyme: phosphatidylglycerophosphatase, encoded by QL08P044016
3. a CDP-diacylglycerol + a phosphatidylglycerol => a cardiolipin + CMP + H+ (EC 2.7.8.41; RXN-8141)
   enzyme: cardiolipin synthase, encoded by QL05P074023

Genes (3): PGPS2, QL08P044016, CLS
